Pyrimidine degradation in Pseudomonas putida KT2440

Genome GCF_000007565.2 (Gammaproteobacteria); 7 of 7 orthologous groups present.

- SsuD, Pyrimidine monooxygenase RutA (COG2141; EC 1.14.99.46): PP_RS00450 (WP_010951493.1, 334 aa), PP_RS01180 (WP_010951604.1, 461 aa), PP_RS01260 (WP_003255833.1, 382 aa), PP_RS12975 (WP_010953421.1, 327 aa), PP_RS14290 (WP_010953658.1, 469 aa), PP_RS14380 (WP_010953676.1, 363 aa), PP_RS16535 (WP_010954058.1, 326 aa), PP_RS16775 (WP_010954102.1, 439 aa), PP_RS16780 (WP_010954103.1, 366 aa), PP_RS18345 (WP_010954387.1, 454 aa), PP_RS18920 (WP_010954486.1, 346 aa)
  (1) uracil + FMNH2 + NADH + O2 = (Z)-3-ureidoacrylate + FMN + NAD(+) + H2O + H(+). (2) thymine + FMNH2 + NADH + O2 = (Z)-2-methylureidoacrylate + FMN + NAD(+) + H2O + H(+)
- PncA, Ureidoacrylate amidohydrolase (COG1335; EC 3.5.1.110): PP_RS03800 (WP_010951959.1, 206 aa), PP_RS09385 (WP_003252796.1, 196 aa), PP_RS11570 (WP_010953209.1, 182 aa), PP_RS13375 (WP_010953489.1, 161 aa), PP_RS19810 (WP_010954636.1, 183 aa), PP_RS20500 (WP_003251109.1, 213 aa), PP_RS20680 (WP_010954791.1, 228 aa), PP_RS27330 (WP_003253573.1, 208 aa), PP_RS27355 (WP_010955763.1, 209 aa), PP_RS27390 (WP_003253552.1, 209 aa)
  (1) (Z)-3-ureidoacrylate + H2O + H(+) = (Z)-3-aminoacrylate + NH4(+) + CO2. (2) (Z)-2-methylureidoacrylate + H2O + H(+) = (Z)-2-methylaminoacrylate + NH4(+) + CO2
- RidA, Enamine deaminase RidA (COG0251; EC 3.5.99.10): PP_RS03565 (WP_049586359.1, 110 aa), PP_RS11670 (WP_010953223.1, 125 aa), PP_RS14005 (WP_003254071.1, 123 aa), PP_RS18180 (WP_004577524.1, 126 aa), PP_RS18310 (WP_010954380.1, 140 aa), PP_RS18570 (WP_014590706.1, 138 aa), PP_RS19690 (WP_010954614.1, 383 aa), PP_RS20675 (WP_010954790.1, 153 aa), PP_RS23020 (WP_010955143.1, 117 aa), PP_RS27630 (WP_009684531.1, 126 aa)
  (1) 2-iminobutanoate + H2O = 2-oxobutanoate + NH4(+). (2) 2-iminopropanoate + H2O = pyruvate + NH4(+)
- NfnB, Malonic semialdehyde reductase (COG0778; EC 1.1.1.298): PP_RS08615 (WP_010952728.1, 216 aa), PP_RS12670 (WP_010953384.1, 217 aa), PP_RS13000 (WP_010953425.1, 274 aa), PP_RS18990 (WP_019436941.1, 242 aa), PP_RS23460 (WP_010955191.1, 185 aa), PP_RS23895 (WP_010955256.1, 197 aa)
  3-hydroxypropanoate + NADP(+) = 3-oxopropanoate + NADPH + H(+)
- YdfG, 3-hydroxy acid dehydrogenase (COG4221; 1.1.1.298;EC 1.1.1.381): PP_RS02585 (WP_010951782.1, 253 aa), PP_RS08790 (WP_010952759.1, 252 aa), PP_RS14955 (WP_010953786.1, 243 aa), PP_RS25375 (WP_003249597.1, 254 aa)
  3-hydroxypropanoate + NADP(+) = 3-oxopropanoate + NADPH + H(+); L-allo-threonine + NADP(+) = aminoacetone + CO2 + NADPH
- RutF, NADH-flavin reductase (COG1853; EC 1.5.1.42): PP_RS07215 (WP_010952506.1, 201 aa), PP_RS14045 (WP_049586258.1, 169 aa), PP_RS18915 (WP_010954485.1, 161 aa), PP_RS18940 (WP_010954489.1, 161 aa)
  FMNH2 + NAD(+) = FMN + NADH + 2 H(+)
- UraA, Xanthine/uracil permease (COG2233): PP_RS03980 (WP_003247369.1, 421 aa), PP_RS20765 (WP_010954802.1, 459 aa), PP_RS22285 (WP_010955033.1, 451 aa), PP_RS24190 (WP_010955302.1, 505 aa)
